A KEGG organism pathway
Organism: Luidia clathrata (European starfish) (Eukaryotes > Animals > other Deuterostomes > Echinoderms)
Derived from the reference map by orthology, which does not show that the pathway is active here.

## Genes
117298863: sialidase-1-like [K01186; EC 3.2.1.18]
117303206: sialidase-1-like [K01186; EC 3.2.1.18]
117291299: sialidase-4-like [K12357; EC 3.2.1.18]
117291441: sialidase-3-like [K12357; EC 3.2.1.18]
117291758: sialidase-3-like [K12357; EC 3.2.1.18]
117291792: sialidase-4-like isoform X1 [K12357; EC 3.2.1.18]
117300107: beta-galactosidase-like [K12309; EC 3.2.1.23]
117295511: beta-hexosaminidase subunit alpha-like isoform X1 [K12373; EC 3.2.1.52]
117292584: hexosaminidase D-like [K14459; EC 3.2.1.52]
117291801: alpha-mannosidase 2C1-like [K01191; EC 3.2.1.24]
117303645: lysosomal alpha-mannosidase-like [K12311; EC 3.2.1.24]
117294875: epididymis-specific alpha-mannosidase-like [K12312; EC 3.2.1.24]
117302519: beta-mannosidase-like [K01192; EC 3.2.1.25]
117293076: cytosolic endo-beta-N-acetylglucosaminidase-like [K01227; EC 3.2.1.96]
117292162: alpha-L-fucosidase-like [K01206; EC 3.2.1.51]
117292163: alpha-L-fucosidase-like [K01206; EC 3.2.1.51]
117294448: alpha-L-fucosidase-like [K01206; EC 3.2.1.51]
117294450: alpha-L-fucosidase-like [K01206; EC 3.2.1.51]
117293629: N(4)-(Beta-N-acetylglucosaminyl)-L-asparaginase- like [K01444; EC 3.5.1.26]
117289284: lysosomal acid glucosylceramidase-like isoform X1 [K01201; EC 3.2.1.45]
117295861: lysosomal acid glucosylceramidase-like [K01201; EC 3.2.1.45]
117295891: non-lysosomal glucosylceramidase-like [K17108; EC 3.2.1.45]

Name of this pathway: Other glycan degradation - Luidia clathrata (European starfish)
KEGG pathway arun00511
Class: Metabolism > Glycan biosynthesis and metabolism
